Pathway: Novobiocin biosynthesis - Mycolicibacterium boenickei
KEGG pathway mbok00401
Organism: Mycolicibacterium boenickei (Prokaryotes > Bacteria > Actinomycetota > Mycolicibacterium)
Projected from a reference pathway through KEGG orthologs, so not all of it need apply to this organism.
Class: Metabolism > Biosynthesis of other secondary metabolites

Reactions:
- L-Tyrosine <=> 3-(4-Hydroxyphenyl)pyruvate. L-Tyrosine + 2-Oxoglutarate <=> 3-(4-Hydroxyphenyl)pyruvate + L-Glutamate (R00734, EC 2.6.1.9). Catalysed by histidinol-phosphate aminotransferase: pat (MBOE_08540), MBOE_36150, hisC (MBOE_44230), MBOE_61520.
- Prephenate => 3-(4-Hydroxyphenyl)pyruvate. Prephenate + NAD+ <=> 3-(4-Hydroxyphenyl)pyruvate + CO2 + NADH + H+ (R01728, EC 1.3.1.12). Catalysed by prephenate dehydrogenase: MBOE_08330.
